Riboflavin biosynthesis in Erythrobacter litoralis HTCC2594

Class: Cofactor biosynthesis. Proteins placed by automatic annotation (unreviewed entries).

Sub-pathway: 2-hydroxy-3-oxobutyl phosphate from D-ribulose 5-phosphate
Step 1 of 1: 3,4-dihydroxy-2-butanone-4-phosphate synthase (EC 4.1.99.12). Genes: ribB (ELI_05765, Q2NAP6)
  D-ribulose 5-phosphate = (2S)-2-hydroxy-3-oxobutyl phosphate + formate + H(+) [RHEA:18457]

Sub-pathway: 5-amino-6-(D-ribitylamino)uracil from GTP
Step 1 of 4: GTP cyclohydrolase II (EC 3.5.4.25). Genes: ribA (ELI_11975, Q2N754)
  GTP + 4 H2O = 2,5-diamino-6-hydroxy-4-(5-phosphoribosylamino)-pyrimidine + formate + 2 phosphate + 3 H(+) [RHEA:23704]
Step 2 of 4: diaminohydroxyphosphoribosylaminopyrimidine deaminase (EC 3.5.4.26); 5-amino-6-(5-phosphoribosylamino)uracil reductase (EC 1.1.1.193). Genes: ELI_00150 (Q2NDW9)
  2,5-diamino-6-hydroxy-4-(5-phosphoribosylamino)-pyrimidine + H2O + H(+) = 5-amino-6-(5-phospho-D-ribosylamino)uracil + NH4(+) [RHEA:21868]
  5-amino-6-(5-phospho-D-ribitylamino)uracil + NADP(+) = 5-amino-6-(5-phospho-D-ribosylamino)uracil + NADPH + H(+) [RHEA:17845]
